# Phytohormone action > signalling peptides > CRP (cysteine-rich-peptide) category > EPF/EPFL-peptide activity

Organism: Malus domestica
Source: MapMan bin assignment (PLAZA 5.0)

Phytohormone action > signalling peptides > CRP (cysteine-rich-peptide) category > EPF/EPFL-peptide activity > EPF/EPFL-precursor polypeptide (18):
MD00G1078200, MD01G1033300, MD02G1030200, MD02G1193400, MD05G1163400, MD08G1108300, MD09G1089600, MD09G1190400, MD10G1105400, MD10G1153200, MD11G1055500, MD13G1199400, MD15G1088900, MD15G1171700, MD15G1322000, MD16G1199100, MD17G1079000, MD17G1210000

Phytohormone action > signalling peptides > CRP (cysteine-rich-peptide) category > EPF/EPFL-peptide activity > ERF-peptide receptor (ER) (3):
MD07G1259500, MD08G1071900, MD15G1049300

Phytohormone action > signalling peptides > CRP (cysteine-rich-peptide) category > EPF/EPFL-peptide activity > EPF-peptide receptor (TMM) (4):
MD05G1281800, MD17G1142500, MD09G1156200, MD17G1212400

Identifier: 11.10.2.3
Parent bin: Phytohormone action > signalling peptides > CRP (cysteine-rich-peptide) category
Child terms with annotated genes: Phytohormone action > signalling peptides > CRP (cysteine-rich-peptide) category > EPF/EPFL-peptide activity > EPF/EPFL-precursor polypeptide (18); Phytohormone action > signalling peptides > CRP (cysteine-rich-peptide) category > EPF/EPFL-peptide activity > ERF-peptide receptor (ER) (3); Phytohormone action > signalling peptides > CRP (cysteine-rich-peptide) category > EPF/EPFL-peptide activity > EPF-peptide receptor (TMM) (4)
